One subsystem of AGORA2 Pseudomonas aeruginosa MPAO1 P2, a genome-scale metabolic model of Pseudomonas aeruginosa MPAO1 P2, version 2.01: 13 reactions and 20 genes.
Reactions are grouped by the subsystem they have in other AGORA2 strains.

reaction | equation | compartment | EC | gene rule | PMID
2-Oxo-2,5-dihydrofuran-5-acetate delta3-delat2-isomerase | Muconolactone <=> 5-Oxo-4,5-dihydrofuran-2-acetate | cytoplasm | 5.3.3.4 | O1Q_RS55350 | -
3-oxoadipate enol-lactone hydrolase | 5-Oxo-4,5-dihydrofuran-2-acetate + H2O => 3-Oxoadipate + H+ | cytoplasm | 3.1.1.24 | O1Q_RS46595 or O1Q_RS40265 | -
protocatechuate 3,4-dioxygenase | Protocatechuate + O2 => 3-Carboxy-cis,cis-muconate + 2 H+ | cytoplasm | 1.13.11.3 | O1Q_RS37320 or O1Q_RS37315 | -
2-Carboxy-2,5-dihydro-5-oxofuran-2-acetate lyase (decyclizing) | 2-Carboxy-2,5-dihydro-5-oxofuran-2-acetate <=> 3-Carboxy-cis,cis-muconate + H+ | cytoplasm | 5.5.1.2 | O1Q_RS46590 or WP_003112675.1 or O1Q_RS32135 | -
benzoate 1,2-dioxygenase | benzoate + H+ + NADH + O2 => cis-1,2-dihydroxycyclohexa-3,5-diene-1-carboxylate + NAD+ | cytoplasm | 1.14.12.10 | O1Q_RS55305 or O1Q_RS55325 or O1Q_RS55330 or O1Q_RS55300 | -
1,2-dihydrodihydroxybenzoate dehydrogenase | cis-1,2-dihydroxycyclohexa-3,5-diene-1-carboxylate + NAD+ => Catechol + CO2 + H+ + NADH | cytoplasm | 1.3.1.25 | O1Q_RS55315 | -
catechol 1,2-dioxygenase | Catechol + O2 => cis,cis-Muconate + H+ | cytoplasm | 1.13.11.1 | O1Q_RS55355 or WP_003113307.1 or WP_003113307.1 or O1Q_RS55355 | -
muconate cycloisomerase | cis,cis-Muconate + H+ <=> mucolactone | cytoplasm | 5.5.1.1 | O1Q_RS55345 | -
Benzoate 1,2-dioxygenase, NADP | benzoate + H+ + NADPH + O2 => cis-1,2-dihydroxycyclohexa-3,5-diene-1-carboxylate + NADP+ | cytoplasm | 1.14.12.10 | O1Q_RS55305 or O1Q_RS55325 or O1Q_RS55300 or O1Q_RS55330 | -
4-carboxymuconolactone decarboxylase | 2-Carboxy-2,5-dihydro-5-oxofuran-2-acetate + H+ => 5-Oxo-4,5-dihydrofuran-2-acetate + CO2 | cytoplasm | 4.1.1.44 | WP_003112676.1 or O1Q_RS46600 or O1Q_RS37060 or WP_003113174.1 | -
catechol:oxygen 1,2-oxidoreductase | 3-Chlorocatechol + O2 <=> 2-Chloro-cis,cis-muconate + 2 H+ | cytoplasm | - | O1Q_RS55355 or WP_003113307.1 | -
catechol:oxygen 1,2-oxidoreductase | O2 + 3,4,6-Trichlorocatechol <=> 2 H+ + 2,3,5-Trichloro-cis,cis-muconate | cytoplasm | - | O1Q_RS55355 or WP_003113307.1 | -
catechol 1,2-dioxygenase | 4-Chlorocatechol + O2 <=> 3-Chloro-cis,cis-muconate + 2 H+ | cytoplasm | - | O1Q_RS55355 or WP_003113307.1 | -

Genes: O1Q_RS55350, O1Q_RS37320, O1Q_RS37315, O1Q_RS55305, O1Q_RS55325, O1Q_RS55330, O1Q_RS55300, O1Q_RS55315, O1Q_RS55355, WP_003113307.1, WP_003112676.1, O1Q_RS46600, O1Q_RS37060, WP_003113174.1, O1Q_RS55345, O1Q_RS46595, O1Q_RS40265, O1Q_RS46590, WP_003112675.1, O1Q_RS32135

Subsystem: Benzoate degradation